Organism: Physcomitrium patens
Source: MapMan bin assignment (PLAZA 5.0)

Genes assigned to this bin (1):
- LOC112293911 (DAR GTPase 3, chloroplastic)

MapMan bin: Protein biosynthesis > organelle machinery > plastidial ribosome > plastidial ribosome-associated proteins > ribosome biogenesis GTPase (RgbA)
Identifier: 17.7.2.3.7
Parent bin: Protein biosynthesis > organelle machinery > plastidial ribosome > plastidial ribosome-associated proteins
